Organism: Bos taurus

## Reactions catalysed
N-Acetyl-glucosamine 1-phosphate + Uridine triphosphate => Uridine diphosphate-N-acetylglucosamine + Pyrophosphate

Enzyme or complex: UDP-N-acetylhexosamine pyrophosphorylase (UDP-N-acetylglucosamine pyrophosphorylase 1, UAP1, UniProt F1MJP7)